Organism: Olea europaea
Source: MapMan bin assignment (PLAZA 5.0)

Genes assigned to this bin (1):
- Oeu044133.1

MapMan bin: Coenzyme metabolism > coenzyme A biosynthesis > phosphopantetheine adenylyl transferase
Identifier: 7.4.5
Parent bin: Coenzyme metabolism > coenzyme A biosynthesis
